# Porphyrin metabolism - Rahnella aquatilis CIP 78.65 = ATCC 33071
KEGG pathway raq00860
Organism: Rahnella aquatilis CIP 78.65 = ATCC 33071 (Prokaryotes > Bacteria > Enterobacteria > Rahnella)
Projected from a reference pathway through KEGG orthologs, so not all of it need apply to this organism.
Class: Metabolism > Metabolism of cofactors and vitamins

Heme biosynthesis, plants and bacteria, glutamate => heme (module M00121, complete in this genome):
Step 1: L-Glutamate => L-Glutamyl-tRNA(Glu). tRNA(Glu) + L-Glutamate + ATP <=> L-Glutamyl-tRNA(Glu) + Diphosphate + AMP (R05578, EC 6.1.1.17). Catalysed by glutamyl-tRNA synthetase: Rahaq2_1194.
Step 2: L-Glutamyl-tRNA(Glu) => (S)-4-Amino-5-oxopentanoate. L-Glutamyl-tRNA(Glu) + NADPH + H+ <=> (S)-4-Amino-5-oxopentanoate + tRNA(Glu) + NADP+ (R04109, EC 1.2.1.70). Catalysed by glutamyl-tRNA reductase: Rahaq2_2379.
Step 3: (S)-4-Amino-5-oxopentanoate => 5-Aminolevulinate. 5-Aminolevulinate <=> (S)-4-Amino-5-oxopentanoate (R02272, EC 5.4.3.8). Catalysed by glutamate-1-semialdehyde 2,1-aminomutase: Rahaq2_3735.
Step 4: 5-Aminolevulinate => Porphobilinogen. 2 5-Aminolevulinate <=> Porphobilinogen + 2 H2O (R00036, EC 4.2.1.24). Catalysed by porphobilinogen synthase: Rahaq2_2766.
Step 5: Porphobilinogen => Hydroxymethylbilane. 4 Porphobilinogen + H2O <=> Hydroxymethylbilane + 4 Ammonia (R00084, EC 2.5.1.61). Catalysed by hydroxymethylbilane synthase: Rahaq2_4355.
Step 6: Hydroxymethylbilane => Uroporphyrinogen III. Hydroxymethylbilane <=> Uroporphyrinogen III + H2O (R03165, EC 4.2.1.75). Catalysed by uroporphyrinogen-III synthase: Rahaq2_4356.
Step 7: Uroporphyrinogen III => Coproporphyrinogen III. Uroporphyrinogen III <=> Coproporphyrinogen III + 4 CO2 (R03197, EC 4.1.1.37). Catalysed by uroporphyrinogen decarboxylase: Rahaq2_4231.
Step 8: Coproporphyrinogen III => Protoporphyrinogen IX. Coproporphyrinogen III + Oxygen <=> Protoporphyrinogen IX + 2 CO2 + 2 H2O (R03220, EC 1.3.3.3). Catalysed by coproporphyrinogen III oxidase: Rahaq2_1160. Alternatively: Coproporphyrinogen III + 2 S-Adenosyl-L-methionine <=> Protoporphyrinogen IX + 2 CO2 + 2 L-Methionine + 2 5'-Deoxyadenosine (R06895, EC 1.3.98.3). Catalysed by oxygen-independent coproporphyrinogen III oxidase: Rahaq2_4506.
Step 9: Protoporphyrinogen IX => Protoporphyrin. Protoporphyrinogen IX + 3 Quinone <=> Protoporphyrin + 3 Hydroquinone (R09489, EC 1.3.5.3). Catalysed by menaquinone-dependent protoporphyrinogen oxidase: Rahaq2_4263. Alternatively: Protoporphyrinogen IX + 3 Acceptor <=> Protoporphyrin + 3 Reduced acceptor (R12605, EC 1.3.99.-). Catalysed by protoporphyrinogen IX oxidase: Rahaq2_2107.
Step 10: Protoporphyrin => Heme. Protoporphyrin + Fe2+ <=> Heme + 2 H+ (R00310, EC 4.98.1.1). Catalysed by protoporphyrin/coproporphyrin ferrochelatase: Rahaq2_3384.

Siroheme biosynthesis, glutamyl-tRNA => siroheme (module M00846, complete in this genome):
Step 1: L-Glutamyl-tRNA(Glu) => (S)-4-Amino-5-oxopentanoate. Reaction R04109 (Rahaq2_2379), as in step 2 of module M00121.
Step 2: (S)-4-Amino-5-oxopentanoate => 5-Aminolevulinate. Reaction R02272 (Rahaq2_3735), as in step 3 of module M00121.
Step 3: 5-Aminolevulinate => Porphobilinogen. Reaction R00036 (Rahaq2_2766), as in step 4 of module M00121.
Step 4: Porphobilinogen => Hydroxymethylbilane. Reaction R00084 (Rahaq2_4355), as in step 5 of module M00121.
Step 5: Hydroxymethylbilane => Uroporphyrinogen III. Reaction R03165 (Rahaq2_4356), as in step 6 of module M00121.
Step 6: Uroporphyrinogen III => Precorrin 2. 2 S-Adenosyl-L-methionine + Uroporphyrinogen III <=> 2 S-Adenosyl-L-homocysteine + Precorrin 2 (R03194, EC 2.1.1.107). Catalysed by uroporphyrin-III C-methyltransferase / precorrin-2 dehydrogenase / sirohydrochlorin ferrochelatase: Rahaq2_0294, Rahaq2_0691; uroporphyrin-III C-methyltransferase: Rahaq2_2236; uroporphyrin-III C-methyltransferase: Rahaq2_4357.
Step 7: Precorrin 2 => Sirohydrochlorin. Precorrin 2 + NAD+ <=> Sirohydrochlorin + NADH + H+ (R03947, EC 1.3.1.76). Catalysed by uroporphyrin-III C-methyltransferase / precorrin-2 dehydrogenase / sirohydrochlorin ferrochelatase: Rahaq2_0294, Rahaq2_0691.
Step 8: Sirohydrochlorin => Siroheme. Siroheme + 2 H+ <=> Fe2+ + Sirohydrochlorin (R02864, EC 4.99.1.4). Catalysed by uroporphyrin-III C-methyltransferase / precorrin-2 dehydrogenase / sirohydrochlorin ferrochelatase: Rahaq2_0294, Rahaq2_0691.

Cobalamin biosynthesis, cobyrinate a,c-diamide => cobalamin (module M00122, partly present):
Step 1: Cob(II)yrinate a,c diamide => Adenosyl cobyrinate a,c diamide. 2 ATP + 2 Cob(II)yrinate a,c diamide + [Reduced NADPH---hemoprotein reductase] <=> 2 Triphosphate + 2 Adenosyl cobyrinate a,c diamide + [Oxidized NADPH---hemoprotein reductase] (R12184, EC 2.5.1.17). Catalysed by cob(I)alamin adenosyltransferase: Rahaq2_2067.
Step 2: Adenosyl cobyrinate a,c diamide => Adenosyl cobyrinate hexaamide. Reaction R05225. No gene is listed for this step.
Step 3: Adenosyl cobyrinate hexaamide => Adenosyl cobinamide. Reaction R07302. No gene is listed for this step.
Step 4: Adenosyl cobinamide => Adenosyl cobinamide phosphate. Adenosyl cobinamide + ATP <=> Adenosyl cobinamide phosphate + ADP (R05221, EC 2.7.1.156). Catalysed by adenosylcobinamide kinase / adenosylcobinamide-phosphate guanylyltransferase: Rahaq2_2063. Alternatively: Adenosyl cobinamide + GTP <=> Adenosyl cobinamide phosphate + GDP (R06558, EC 2.7.1.156). Catalysed by adenosylcobinamide kinase / adenosylcobinamide-phosphate guanylyltransferase: Rahaq2_2063.
Step 5: Adenosyl cobinamide phosphate => Adenosine-GDP-cobinamide. Adenosyl cobinamide phosphate + GTP <=> Adenosine-GDP-cobinamide + Diphosphate (R05222, EC 2.7.7.62). Catalysed by adenosylcobinamide kinase / adenosylcobinamide-phosphate guanylyltransferase: Rahaq2_2063.
Step 6: New starting compound: Dimethylbenzimidazole => N1-(5-Phospho-alpha-D-ribosyl)-5,6-dimethylbenzimidazole. Nicotinate D-ribonucleotide + Dimethylbenzimidazole <=> Nicotinate + N1-(5-Phospho-alpha-D-ribosyl)-5,6-dimethylbenzimidazole + H+ (R04148, EC 2.4.2.21). Catalysed by nicotinate-nucleotide--dimethylbenzimidazole phosphoribosyltransferase: Rahaq2_2066.
Step 7: N1-(5-Phospho-alpha-D-ribosyl)-5,6-dimethylbenzimidazole => alpha-Ribazole. N1-(5-Phospho-alpha-D-ribosyl)-5,6-dimethylbenzimidazole + H2O <=> alpha-Ribazole + Orthophosphate (R04594, EC 3.1.3.73). Catalysed by alpha-ribazole phosphatase: Rahaq2_2065.
Step 8: Adenosine-GDP-cobinamide + alpha-Ribazole => Cobamide coenzyme. Cobamide coenzyme + GMP <=> Adenosine-GDP-cobinamide + alpha-Ribazole (R05223, EC 2.7.8.26). Catalysed by adenosylcobinamide-GDP ribazoletransferase: Rahaq2_2064.

Further reactions:
- Coproporphyrin III => Fe-coproporphyrin III. Fe-coproporphyrin III + 2 H+ <=> Coproporphyrin III + Fe2+ (R11329, EC 4.99.1.9). Catalysed by protoporphyrin/coproporphyrin ferrochelatase: Rahaq2_3384.
- Cob(I)yrinate a,c diamide => Adenosyl cobyrinate a,c diamide. Cob(I)yrinate a,c diamide + ATP <=> Adenosyl cobyrinate a,c diamide + Triphosphate (R05220, EC 2.5.1.17). Catalysed by cob(I)alamin adenosyltransferase: Rahaq2_2067.
- Uroporphyrinogen I => Coproporphyrinogen I. Uroporphyrinogen I <=> Coproporphyrinogen I + 4 CO2 (R04972, EC 4.1.1.37). Catalysed by uroporphyrinogen decarboxylase: Rahaq2_4231.
- Fe2+ => Fe3+. Oxygen + 4 Fe2+ + 4 H+ <=> 4 Fe3+ + 2 H2O (R00078, EC 1.16.3.1). Catalysed by bacterioferritin: Rahaq2_0344.
- Heme => Heme O. Heme + H2O + trans,trans-Farnesyl diphosphate <=> Heme O + Diphosphate (R07411, EC 2.5.1.141). Catalysed by heme o synthase: Rahaq2_3439.
- Cob(I)alamin => Cobamide coenzyme. ATP + Cob(I)alamin <=> Triphosphate + Cobamide coenzyme (R01492, EC 2.5.1.17). Catalysed by cob(I)alamin adenosyltransferase: Rahaq2_2067.
- Cobinamide => Adenosyl cobinamide. ATP + Cobinamide <=> Triphosphate + Adenosyl cobinamide (R07268, EC 2.5.1.17). Catalysed by cob(I)alamin adenosyltransferase: Rahaq2_2067.

Modules complete in this genome:
- Heme biosynthesis, plants and bacteria, glutamate => heme (M00121)
- Siroheme biosynthesis, glutamyl-tRNA => siroheme (M00846)
